Ribosome 30S subunit in Devriesea agamarum IMP2

Genome GCF_900070355.1 (Actinomycetota); 20 of 21 orthologous groups present.

- RpsA, Ribosomal protein S1 (COG0539): BN1724_RS01555 (WP_058233942.1, 493 aa)
- RpsB, Ribosomal protein S2 (COG0052): BN1724_RS11790 (WP_058235522.1, 311 aa)
- RpsC, Ribosomal protein S3 (COG0092): BN1724_RS10495 (WP_058235323.1, 274 aa)
- RpsD, Ribosomal protein S4 or related protein (COG0522): BN1724_RS02280 (WP_058234056.1, 208 aa)
- RpsE, Ribosomal protein S5 (COG0098): BN1724_RS10570 (WP_058235338.1, 228 aa)
- RpsF, Ribosomal protein S6 (COG0360): BN1724_RS08550 (WP_058235015.1, 96 aa)
- RpsG, Ribosomal protein S7 (COG0049): BN1724_RS10440 (WP_058235314.1, 156 aa)
- RpsH, Ribosomal protein S8 (COG0096): BN1724_RS10555 (WP_058235335.1, 132 aa)
- RpsI, Ribosomal protein S9 (COG0103): BN1724_RS10760 (WP_058235368.1, 164 aa)
- RpsJ, Ribosomal protein S10 (COG0051): BN1724_RS10460 (WP_006946210.1, 102 aa)
- RpsK, Ribosomal protein S11 (COG0100): BN1724_RS10610 (WP_058235344.1, 135 aa)
- RpsL, Ribosomal protein S12 (COG0048): BN1724_RS10435 (WP_058235313.1, 124 aa)
- RpsM, Ribosomal protein S13 (COG0099): BN1724_RS10605 (WP_058235343.1, 124 aa)
- RpsN, Ribosomal protein S14 (COG0199): BN1724_RS06490 (WP_058234702.1, 101 aa), BN1724_RS10550 (WP_058235334.1, 61 aa)
- RpsO, Ribosomal protein S15P/S13E (COG0184): BN1724_RS11910 (WP_058235541.1, 89 aa)
- RpsP, Ribosomal protein S16 (COG0228): BN1724_RS11710 (WP_058235509.1, 151 aa)
- RpsQ, Ribosomal protein S17 (COG0186): BN1724_RS10510 (WP_058235326.1, 99 aa)
- RpsR, Ribosomal protein S18 (COG0238): BN1724_RS08540 (WP_058235013.1, 78 aa)
- RpsS, Ribosomal protein S19 (COG0185): BN1724_RS10485 (WP_058235321.1, 93 aa)
- RpsT, Ribosomal protein S20 (COG0268): BN1724_RS02960 (WP_058234173.1, 88 aa)
Not found in this genome: RpsU (COG0828)
